Pathway: O-Antigen nucleotide sugar biosynthesis - Phaeobacter inhibens DSM 17395
KEGG pathway pga00541
Organism: Phaeobacter inhibens DSM 17395 (Prokaryotes > Bacteria > Alphaproteobacteria > Phaeobacter)
The steps and any description are KEGG's general ones. This genome's genes are matched to them by orthology.
Class: Metabolism > Glycan biosynthesis and metabolism

The O-antigen is a repetitive glycan polymer with a repeat unit of two to six sugar residues, and comprises the outermost and immunogenic domain of the lipopolysaccharide (map00540). Most of the sugar residues are derived from nucleotide sugars and the genes for their biosynthesis seem to be well conserved among Gram-negative bacterial species. They include UDP-sugars synthesized from Glc-1P via UDP-Glc or from GlcNAc-1P via UDP-GlcNAc, GDP-sugars synthesized from Fru-6P via GDP-Man, and dTDP-sugars and CDP-sugars synthesized from Glc-1P via dTDP-Glc and CDP-Glc, respectively. CMP-sugars are also synthesized from UDP-GlcNAc. The O-antigen nucleotide sugar biosynthesis genes often form gene clusters with glycosyltransferase genes and other processing genes such as for translocation and polymerization.

[dTDP-L-Rha biosynthesis, Glc-1P => dTDP-L-Rha (module M00793, complete in this genome)]
1) D-Glucose 1-phosphate => dTDP-glucose. dTTP + D-Glucose 1-phosphate <=> Diphosphate + dTDP-glucose (R02328, EC 2.7.7.24). Catalysed by glucose-1-phosphate thymidylyltransferase: rfbA (PGA1_65p00220).
2) dTDP-glucose => dTDP-4-oxo-6-deoxy-D-glucose. dTDP-glucose <=> dTDP-4-oxo-6-deoxy-D-glucose + H2O (R06513, EC 4.2.1.46). Catalysed by dTDP-glucose 4,6-dehydratase: rffG (PGA1_65p00240).
3) dTDP-4-oxo-6-deoxy-D-glucose <=> dTDP-4-dehydro-beta-L-rhamnose (R06514, EC 5.1.3.13). Catalysed by dTDP-4-dehydrorhamnose 3,5-epimerase: rfbC (PGA1_65p00250).
4) dTDP-4-dehydro-beta-L-rhamnose => dTDP-L-rhamnose. dTDP-L-rhamnose + NADP+ <=> dTDP-4-dehydro-beta-L-rhamnose + NADPH + H+ (R02777, EC 1.1.1.133). Catalysed by dTDP-4-dehydrorhamnose reductase: rfbD (PGA1_65p00230).

[GDP-L-Fuc biosynthesis, GDP-Man => GDP-L-Fuc (module M01016, complete in this genome)]
1) GDP-mannose => GDP-4-dehydro-6-deoxy-D-mannose. GDP-mannose <=> GDP-4-dehydro-6-deoxy-D-mannose + H2O (R00888, EC 4.2.1.47). Catalysed by GDPmannose 4,6-dehydratase: gmd (PGA1_65p00310), gmd (PGA1_c02320).
2) GDP-4-dehydro-6-deoxy-D-mannose => GDP-L-fucose. GDP-L-fucose + NADP+ <=> GDP-4-dehydro-6-deoxy-D-mannose + NADPH + H+ (R05692, EC 1.1.1.271). Catalysed by GDP-L-fucose synthase: fcl (PGA1_65p00300).

[CMP-KDO biosynthesis, ribulose-5P => CMP-KDO (module M00063, partly present)]
1) D-Ribulose 5-phosphate <=> D-Arabinose 5-phosphate. D-Arabinose 5-phosphate <=> D-Ribulose 5-phosphate (R01530, EC 5.3.1.13). Catalysed by arabinose-5-phosphate isomerase: kdsD (PGA1_c36010).
2) D-Arabinose 5-phosphate => 3-Deoxy-D-manno-octulosonate 8-phosphate. 3-Deoxy-D-manno-octulosonate 8-phosphate + Orthophosphate <=> Phosphoenolpyruvate + D-Arabinose 5-phosphate + H2O (R03254, EC 2.5.1.55). Catalysed by 2-dehydro-3-deoxyphosphooctonate aldolase (KDO 8-P synthase): kdsA (PGA1_c24330).
3) 3-Deoxy-D-manno-octulosonate 8-phosphate => 3-Deoxy-D-manno-octulosonate. Reaction R03350. No gene is listed for this step.
4) 3-Deoxy-D-manno-octulosonate => CMP-3-deoxy-D-manno-octulosonate. CTP + 3-Deoxy-D-manno-octulosonate <=> Diphosphate + CMP-3-deoxy-D-manno-octulosonate (R03351, EC 2.7.7.38). Catalysed by 3-deoxy-manno-octulosonate cytidylyltransferase (CMP-KDO synthetase): kdsB (PGA1_c34490).

[UDP-GalNAcA biosynthesis, UDP-GlcNAc => UDP-GalNAcA (module M01036, partly present)]
1) UDP-N-acetyl-alpha-D-glucosamine => UDP-N-acetyl-2-amino-2-deoxy-D-glucuronate. UDP-N-acetyl-alpha-D-glucosamine + 2 NAD+ + H2O <=> UDP-N-acetyl-2-amino-2-deoxy-D-glucuronate + 2 NADH + 2 H+ (R00421, EC 1.1.1.136). Catalysed by UDP-N-acetyl-D-glucosamine/UDP-N-acetyl-D-galactosamine dehydrogenase: PGA1_262p02300.
2) UDP-N-acetyl-2-amino-2-deoxy-D-glucuronate <=> UDP-N-acetyl-D-galactosaminuronic acid. Reaction R08706. No gene is listed for this step.
3) From the substrate of step 1: UDP-N-acetyl-alpha-D-glucosamine => UDP-N-acetyl-D-galactosamine. Reaction R00418. No gene is listed for this step.
4) UDP-N-acetyl-D-galactosamine => UDP-N-acetyl-D-galactosaminuronic acid. UDP-N-acetyl-D-galactosamine + 2 NAD+ + H2O <=> UDP-N-acetyl-D-galactosaminuronic acid + 2 NADH + 2 H+ (R06894, EC 1.1.1.-). Catalysed by UDP-N-acetyl-D-glucosamine/UDP-N-acetyl-D-galactosamine dehydrogenase: PGA1_262p02300.

[Further reactions]
* UDP-glucose => UDP-glucuronate. UDP-glucose + H2O + 2 NAD+ <=> UDP-glucuronate + 2 NADH + 2 H+ (R00286, EC 1.1.1.22). Catalysed by UDPglucose 6-dehydrogenase: ugd (PGA1_65p00450).
* CDP-4-dehydro-6-deoxy-D-glucose => CDP-4-dehydro-3,6-dideoxy-D-glucose. CDP-4-dehydro-3,6-dideoxy-D-glucose + NAD+ + H2O <=> CDP-4-dehydro-6-deoxy-D-glucose + NADH + H+ (R03391, EC 1.17.1.1). Catalysed by CDP-4-dehydro-6-deoxyglucose reductase, E1: PGA1_c02310.
* CDP-4-dehydro-6-deoxy-D-glucose => CDP-4-dehydro-3,6-dideoxy-D-glucose. CDP-4-dehydro-3,6-dideoxy-D-glucose + NADP+ + H2O <=> CDP-4-dehydro-6-deoxy-D-glucose + NADPH + H+ (R03392, EC 1.17.1.1). Catalysed by CDP-4-dehydro-6-deoxyglucose reductase, E1: PGA1_c02310.
* D-Mannose 1-phosphate <=> GDP-mannose. GTP + D-Mannose 1-phosphate <=> Diphosphate + GDP-mannose (R00885, EC 2.7.7.13). Catalysed by mannose-1-phosphate guanylyltransferase / mannose-6-phosphate isomerase: PGA1_65p00290, PGA1_c19710.
* D-Glucose 1-phosphate <=> UDP-glucose. UTP + D-Glucose 1-phosphate <=> Diphosphate + UDP-glucose (R00289, EC 2.7.7.9). Catalysed by UTP--glucose-1-phosphate uridylyltransferase: celA (PGA1_c34480).
* N-Acetyl-alpha-D-glucosamine 1-phosphate => UDP-N-acetyl-alpha-D-glucosamine. UTP + N-Acetyl-alpha-D-glucosamine 1-phosphate <=> Diphosphate + UDP-N-acetyl-alpha-D-glucosamine (R00416, EC 2.7.7.23). Catalysed by bifunctional UDP-N-acetylglucosamine pyrophosphorylase / glucosamine-1-phosphate N-acetyltransferase: glmU (PGA1_c10240).

[Compounds on the reference map, across all species]
UDP-glucose; UDP-N-acetyl-alpha-D-glucosamine; UDP-alpha-D-galactose; D-Fructose 6-phosphate; GDP-mannose; D-Glucose 1-phosphate; CMP-N-acetylneuraminate; UDP-glucuronate; UDP-N-acetyl-D-galactosamine; N-Acetylneuraminate; D-Mannose 6-phosphate; GDP-L-fucose; CDP-glucose; UDP-D-galacturonate; D-Mannose 1-phosphate; N-Acetyl-D-mannosamine; dTDP-4-dehydro-beta-L-rhamnose; dTDP-glucose; UDP-N-acetyl-D-mannosamine; CDP-4-dehydro-6-deoxy-D-glucose; GDP-4-dehydro-6-deoxy-D-mannose; CDP-abequose; UDP-L-iduronate; GDP-6-deoxy-D-talose; GDP-6-deoxy-D-mannose; dTDP-6-deoxy-beta-L-talose; dTDP-L-rhamnose; CDP-3,6-dideoxy-D-glucose; CDP-3,6-dideoxy-D-mannose; UDP-alpha-D-galactofuranose; dTDP-4-amino-4,6-dideoxy-D-glucose; CDP-4-dehydro-3,6-dideoxy-D-glucose; dTDP-4-amino-4,6-dideoxy-D-galactose; N-Acetyl-alpha-D-glucosamine 1-phosphate; UDP-N-acetyl-2-amino-2-deoxy-D-glucuronate; UDP-2-acetamido-4-dehydro-2,6-dideoxyglucose; UDP-2-acetamido-4-amino-2,4,6-trideoxy-alpha-D-glucose; dTDP-4-acetamido-4,6-dideoxy-D-glucose; UDP-N-acetyl-D-mannosaminouronate; dTDP-D-fucose; dTDP-4-oxo-6-deoxy-D-glucose; dTDP-3-oxo-6-deoxy-D-glucose; dTDP-3-amino-3,6-dideoxy-D-glucose; UDP-N-acetyl-D-galactosaminuronic acid; CDP-4-dehydro-3,6-dideoxy-D-glucose epimer; CDP-ascarylose; UDP-2,3-diacetamido-2,3-dideoxy-alpha-D-glucuronate; UDP-2,3-diacetamido-2,3-dideoxy-alpha-D-mannuronate; UDP-2-acetamido-2,6-dideoxy-beta-L-arabino-hexos-4-ulose; dTDP-3-amino-3,6-dideoxy-alpha-D-galactopyranose; dTDP-3-dehydro-6-deoxy-alpha-D-galactopyranose; UDP-4-amino-4,6-dideoxy-N-acetyl-beta-L-altrosamine; UDP-2,4-bis(acetamido)-2,4,6-trideoxy-beta-L-altropyranose; 2,4-Bis(acetamido)-2,4,6-trideoxy-beta-L-altropyranose; Pseudaminic acid; CMP-pseudaminic acid; dTDP-3-acetamido-3,6-dideoxy-alpha-D-galactopyranose; UDP-2-acetamido-3-amino-2,3-dideoxy-alpha-D-glucuronate; UDP-2-acetamido-2-deoxy-alpha-D-ribo-hex-3-uluronate; dTDP-4-acetamido-4,6-dideoxy-alpha-D-galactose; GDP-4-dehydro-3,6-dideoxy-alpha-D-mannose; GDP-beta-L-colitose; GDP-4-amino-4,6-dideoxy-alpha-D-mannose; GDP-4-acetamido-4,6-dideoxy-alpha-D-mannose; dTDP-alpha-D-fucofuranose; UDP-2-acetamido-2,6-dideoxy-beta-L-talose; UDP-2-acetamido-2,6-dideoxy-beta-L-lyxo-4-hexulose; UDP-N-acetyl-beta-L-fucosamine; UDP-2-acetamido-2-deoxy-alpha-D-galacturonamide; UDP-2,3-dideoxy-2-acetamido-3-acetamidino-alpha-D-mannuronic acid; UDP-2-acetamido-4-(D-alanylamino)-2,4,6-trideoxy-alpha-D-glucopyranose; UDP-2-acetamido-4-(D-alanylamino)-2,4,6-trideoxy-alpha-D-mannopyranose; 2-Acetamido-4-(D-alanylamino)-2,4,6-trideoxy-D-mannopyranose; 5-N-Acetyl-7-N-(D-alanyl)-legionaminic acid; CMP-5-N-acetyl-7-N-(D-alanyl)-legionaminic acid; UDP-2,4-diacetamido-2,4,6-trideoxy-beta-L-idose; UDP-2,4-diacetamido-2,4,6-trideoxy-beta-L-gulose; 2,4-Diacetamido-2,4,6-trideoxy-beta-L-gulose; 5,7-Diacetamido-3,5,7,9-tetradeoxy-L-glycero-D-galacto-non-2-ulosonic acid; CMP-5,7-diacetamido-3,5,7,9-tetradeoxy-L-glycero-D-galacto-non-2-ulosonic acid; dTDP-3-acetamido-3,6-dideoxy-alpha-D-glucose; UDP-2-acetamido-2,6-dideoxy-beta-L-mannose; UDP-2-acetamido-2,6-dideoxy-beta-L-glucose; UDP-2-acetamido-2,6-dideoxy-alpha-D-galactose; UDP-2-acetamido-2,6-dideoxy-alpha-D-glucose; UDP-2,6-dideoxy-2-acetamidino-beta-L-galactose; UDP-4-amino-4,6-dideoxy-N-acetyl-beta-L-idosamine; GDP-N-formyl-alpha-D-perosamine; UDP-2-acetamido-4-amino-2,4,6-trideoxy-D-galactose; UDP-2-acetamido-2-deoxy-L-altruronic acid

[Modules complete in this genome]
* dTDP-L-Rha biosynthesis, Glc-1P => dTDP-L-Rha (M00793)
* GDP-L-Fuc biosynthesis, GDP-Man => GDP-L-Fuc (M01016)

[Related pathways]
* Amino sugar and nucleotide sugar metabolism
